Guanine degradation in Colobus angolensis palliatus

Class: Purine metabolism. Proteins placed by automatic annotation (unreviewed entries).

Sub-pathway: xanthine from guanine
Step 1 of 1: guanine deaminase (EC 3.5.4.3). Genes: ENSCANG00000033702.1 (A0A2K5IV04)
  guanine + H2O + H(+) = xanthine + NH4(+) [RHEA:14665]
